MapMan bin: Lipid metabolism > lipid degradation > fatty acid degradation > alternative beta-oxidation > monofunctionial hydroxyacyl-CoA dehydrogenase
Species: Oropetium thomaeum
Database: MapMan bin assignment (PLAZA 5.0)
Identifier: 5.7.3.3.2
Parent bin: Lipid metabolism > lipid degradation > fatty acid degradation > alternative beta-oxidation

Genes assigned to this bin (1):
- Ot_Chr7_g10223
